NAD(+) biosynthesis in Albidovulum denitrificans

Class: Cofactor biosynthesis. Proteins placed by automatic annotation (unreviewed entries).

Sub-pathway: iminoaspartate from L-aspartate (dehydrogenase route)
Step 1 of 1: aspartate dehydrogenase (EC 1.4.1.21). Genes: nadX (LX70_02796, A0A2S8S524)
  L-aspartate + NAD(+) + H2O = oxaloacetate + NH4(+) + NADH + H(+) [RHEA:11788]
  L-aspartate + NADP(+) + H2O = oxaloacetate + NH4(+) + NADPH + H(+) [RHEA:11784]

Sub-pathway: nicotinate D-ribonucleotide from nicotinate
Step 1 of 1: nicotinate phosphoribosyltransferase (EC 6.3.4.21). Genes: pncB (LX70_03672, A0A2S8S306)
  5-phospho-alpha-D-ribose 1-diphosphate + nicotinate + ATP + H2O = nicotinate beta-D-ribonucleotide + ADP + phosphate + diphosphate [RHEA:36163]

Sub-pathway: deamido-NAD(+) from nicotinate D-ribonucleotide
Step 1 of 1: nicotinate-nucleotide adenylyltransferase (EC 2.7.7.18). Genes: nadD (LX70_03721, A0A2S8S338)
  nicotinate beta-D-ribonucleotide + ATP + H(+) = deamido-NAD(+) + diphosphate [RHEA:22860]

Sub-pathway: NAD(+) from deamido-NAD(+) (L-Gln route)
Step 1 of 1: NAD(+) synthase (glutamine-hydrolyzing) (EC 6.3.5.1). Genes: nadE (LX70_03945, A0A2S8RYM1)
  deamido-NAD(+) + L-glutamine + ATP + H2O = L-glutamate + AMP + diphosphate + NAD(+) + H(+) [RHEA:24384]

Sub-pathway: quinolinate from L-kynurenine
Step 2 of 3: kynureninase (EC 3.7.1.3). Genes: kynU (LX70_01366, A0A2S8S9U1)
  L-kynurenine + H2O = anthranilate + L-alanine + H(+) [RHEA:16813]
  3-hydroxy-L-kynurenine + H2O = 3-hydroxyanthranilate + L-alanine + H(+) [RHEA:25143]
Step 3 of 3: 3-hydroxyanthranilate 3,4-dioxygenase (EC 1.13.11.6). Genes: nbaC (LX70_02799, A0A2S8S561)
  3-hydroxyanthranilate + O2 = (2Z,4Z)-2-amino-3-carboxymuconate 6-semialdehyde [RHEA:17953]
